GMP biosynthesis in Mucilaginibacter auburnensis

Class: Purine metabolism. Proteins placed by automatic annotation (unreviewed entries).

Sub-pathway: GMP from XMP (L-Gln route)
Step 1 of 1: GMP synthase (glutamine-hydrolyzing) (EC 6.3.5.2). Genes: guaA (CLV57_2606, A0A2H9VMC1)
  XMP + L-glutamine + ATP + H2O = GMP + L-glutamate + AMP + diphosphate + 2 H(+) [RHEA:11680]
